One subsystem of Gut microbiome atlas model msp_0188, a genome-scale metabolic model of Erysipelatoclostridium sp1 (metagenomic species pangenome msp_0188): 6 reactions.
The model file names no subsystems; reactions are grouped by the subsystem or pathway that their identifiers have in BiGG, VMH, KEGG or MetaCyc, so a group may be only a fragment of its pathway.

- H2O + Phosphoenolpyruvate + D-Arabinose5-phosphate => Phosphate + H+ + 3-Deoxy-D-manno-octulosonate8-phosphate in the cytosol. 2-Dehydro-3-deoxy-D-octonate-8-phosphate (EC 2.5.1.55, 4.1.2.16), no gene assigned.
- H2O + 3-Deoxy-D-manno-octulosonate8-phosphate => Phosphate + H+ + KDO in the cytosol. 3-Deoxy-D-manno-octulosonate-8-phosphate 8-phosphohydrolase (EC 3.1.3.45), no gene assigned.
- ATP + Lipid A disaccharide => ADP + Lipid IV(A) in the cytosol. ATP:2,3,2',3'-tetrakis(3-hydroxytetradecanoyl)-D-glucosaminyl-beta- (EC 2.7.1.130), no gene assigned.
- CMP-KDO + Lipid IV(A) <=> CMP + KDO-lipid IV(A) in the cytosol. 3-deoxy-D-manno-octulosonic acid transferase (EC 2.-.-.-), no gene assigned.
- CMP-KDO + KDO-lipid IV(A) <=> CMP + kdo2-lipid iva in the cytosol. 3-deoxy-D-manno-octulosonic acid transferase (EC 2.-.-.-), no gene assigned.
- H2O + D-Glycero-D-manno-heptose1-7-bisphosphate => Phosphate + H+ + D-Glycero-D-manno-heptose1-phosphate in the cytosol. D-glycero-D-manno-heptose 1,7-bisphosphate phosphatase (EC 3.1.-.-), no gene assigned.

Subsystem: Lipopolysaccharide biosynthesis